Organism: Eutrema salsugineum
Source: PlantRegMap (part 2 of 2)
Method: promoter motif matches that lie in conserved elements or pass the FunTFBS conservation filter

Targets with a motif in a conserved element, continued:
Thhalv10009017m.g, Thhalv10009027m.g, Thhalv10009033m.g, Thhalv10009096m.g, Thhalv10009100m.g, Thhalv10009117m.g, Thhalv10009132m.g, Thhalv10009145m.g, Thhalv10009164m.g, Thhalv10009195m.g, Thhalv10009198m.g, Thhalv10009282m.g, Thhalv10009285m.g, Thhalv10009295m.g, Thhalv10009321m.g, Thhalv10009325m.g, Thhalv10009327m.g, Thhalv10009402m.g, Thhalv10009408m.g, Thhalv10009418m.g, Thhalv10009436m.g, Thhalv10009621m.g, Thhalv10009626m.g, Thhalv10009644m.g, Thhalv10009671m.g,
Thhalv10009686m.g, Thhalv10009707m.g, Thhalv10009744m.g, Thhalv10009772m.g, Thhalv10009816m.g, Thhalv10009824m.g, Thhalv10009825m.g, Thhalv10009828m.g, Thhalv10009835m.g, Thhalv10009851m.g, Thhalv10009863m.g, Thhalv10009880m.g, Thhalv10009933m.g, Thhalv10009934m.g, Thhalv10009970m.g, Thhalv10009985m.g, Thhalv10009998m.g, Thhalv10010010m.g, Thhalv10010031m.g, Thhalv10010060m.g, Thhalv10010103m.g, Thhalv10010108m.g, Thhalv10010115m.g, Thhalv10010119m.g, Thhalv10010160m.g,
Thhalv10010169m.g, Thhalv10010170m.g, Thhalv10010185m.g, Thhalv10010201m.g, Thhalv10010243m.g, Thhalv10010256m.g, Thhalv10010283m.g, Thhalv10010295m.g, Thhalv10010298m.g, Thhalv10010305m.g, Thhalv10010337m.g, Thhalv10010349m.g, Thhalv10010357m.g, Thhalv10010375m.g, Thhalv10010381m.g, Thhalv10010389m.g, Thhalv10010411m.g, Thhalv10010414m.g, Thhalv10010423m.g, Thhalv10010426m.g, Thhalv10010448m.g, Thhalv10010481m.g, Thhalv10010486m.g, Thhalv10010498m.g, Thhalv10010514m.g,
Thhalv10010548m.g, Thhalv10010561m.g, Thhalv10010582m.g, Thhalv10010613m.g, Thhalv10010713m.g, Thhalv10010747m.g, Thhalv10010777m.g, Thhalv10010779m.g, Thhalv10010782m.g, Thhalv10010783m.g, Thhalv10010841m.g, Thhalv10010981m.g, Thhalv10011000m.g, Thhalv10011023m.g, Thhalv10011041m.g, Thhalv10011054m.g, Thhalv10011065m.g, Thhalv10011070m.g, Thhalv10011161m.g, Thhalv10011170m.g, Thhalv10011171m.g, Thhalv10011211m.g, Thhalv10011215m.g, Thhalv10011292m.g, Thhalv10011303m.g,
Thhalv10011316m.g, Thhalv10011377m.g, Thhalv10011415m.g, Thhalv10011454m.g, Thhalv10011468m.g, Thhalv10011480m.g, Thhalv10011502m.g, Thhalv10011503m.g, Thhalv10011512m.g, Thhalv10011537m.g, Thhalv10011551m.g, Thhalv10011564m.g, Thhalv10011568m.g, Thhalv10011571m.g, Thhalv10011621m.g, Thhalv10011632m.g, Thhalv10011676m.g, Thhalv10011682m.g, Thhalv10011709m.g, Thhalv10011737m.g, Thhalv10011789m.g, Thhalv10011815m.g, Thhalv10011996m.g, Thhalv10011997m.g, Thhalv10012087m.g,
Thhalv10012153m.g, Thhalv10012194m.g, Thhalv10012308m.g, Thhalv10012325m.g, Thhalv10012329m.g, Thhalv10012348m.g, Thhalv10012368m.g, Thhalv10012374m.g, Thhalv10012402m.g, Thhalv10012418m.g, Thhalv10012478m.g, Thhalv10012484m.g, Thhalv10012497m.g, Thhalv10012514m.g, Thhalv10012516m.g, Thhalv10012522m.g, Thhalv10012545m.g, Thhalv10012552m.g, Thhalv10012564m.g, Thhalv10012585m.g, Thhalv10012592m.g, Thhalv10012593m.g, Thhalv10012596m.g, Thhalv10012600m.g, Thhalv10012609m.g,
Thhalv10012615m.g, Thhalv10012644m.g, Thhalv10012649m.g, Thhalv10012686m.g, Thhalv10012690m.g, Thhalv10012711m.g, Thhalv10012717m.g, Thhalv10012720m.g, Thhalv10012721m.g, Thhalv10012734m.g, Thhalv10012748m.g, Thhalv10012756m.g, Thhalv10012777m.g, Thhalv10012783m.g, Thhalv10012795m.g, Thhalv10012806m.g, Thhalv10012834m.g, Thhalv10012890m.g, Thhalv10012891m.g, Thhalv10012894m.g, Thhalv10012905m.g, Thhalv10012923m.g, Thhalv10012942m.g, Thhalv10012953m.g, Thhalv10013008m.g,
Thhalv10013015m.g, Thhalv10013035m.g, Thhalv10013077m.g, Thhalv10013102m.g, Thhalv10013113m.g, Thhalv10013117m.g, Thhalv10013122m.g, Thhalv10013195m.g, Thhalv10013198m.g, Thhalv10013206m.g, Thhalv10013262m.g, Thhalv10013364m.g, Thhalv10013373m.g, Thhalv10013378m.g, Thhalv10013393m.g, Thhalv10013397m.g, Thhalv10013440m.g, Thhalv10013484m.g, Thhalv10013493m.g, Thhalv10013538m.g, Thhalv10013545m.g, Thhalv10013588m.g, Thhalv10013612m.g, Thhalv10013622m.g, Thhalv10013635m.g,
Thhalv10013654m.g, Thhalv10013671m.g, Thhalv10013692m.g, Thhalv10013700m.g, Thhalv10013710m.g, Thhalv10013731m.g, Thhalv10013735m.g, Thhalv10013747m.g, Thhalv10013751m.g, Thhalv10013757m.g, Thhalv10013807m.g, Thhalv10013887m.g, Thhalv10013906m.g, Thhalv10013921m.g, Thhalv10013953m.g, Thhalv10013959m.g, Thhalv10013965m.g, Thhalv10013981m.g, Thhalv10013996m.g, Thhalv10013997m.g, Thhalv10014005m.g, Thhalv10014031m.g, Thhalv10014046m.g, Thhalv10014049m.g, Thhalv10014088m.g,
Thhalv10014094m.g, Thhalv10014107m.g, Thhalv10014121m.g, Thhalv10014122m.g, Thhalv10014124m.g, Thhalv10014137m.g, Thhalv10014142m.g, Thhalv10014195m.g, Thhalv10014228m.g, Thhalv10014282m.g, Thhalv10014355m.g, Thhalv10014414m.g, Thhalv10014417m.g, Thhalv10014504m.g, Thhalv10014528m.g, Thhalv10014592m.g, Thhalv10014607m.g, Thhalv10014612m.g, Thhalv10014626m.g, Thhalv10014691m.g, Thhalv10014692m.g, Thhalv10014736m.g, Thhalv10014752m.g, Thhalv10014775m.g, Thhalv10014787m.g,
Thhalv10014797m.g, Thhalv10014805m.g, Thhalv10014808m.g, Thhalv10014812m.g, Thhalv10014813m.g, Thhalv10014828m.g, Thhalv10014829m.g, Thhalv10014832m.g, Thhalv10014834m.g, Thhalv10014835m.g, Thhalv10014866m.g, Thhalv10014875m.g, Thhalv10014876m.g, Thhalv10014903m.g, Thhalv10014914m.g, Thhalv10014941m.g, Thhalv10014980m.g, Thhalv10014987m.g, Thhalv10014988m.g, Thhalv10014999m.g, Thhalv10015010m.g, Thhalv10015037m.g, Thhalv10015076m.g, Thhalv10015097m.g, Thhalv10015184m.g,
Thhalv10015202m.g, Thhalv10015229m.g, Thhalv10015291m.g, Thhalv10015325m.g, Thhalv10015335m.g, Thhalv10015338m.g, Thhalv10015370m.g, Thhalv10015391m.g, Thhalv10015395m.g, Thhalv10015399m.g, Thhalv10015411m.g, Thhalv10015417m.g, Thhalv10015488m.g, Thhalv10015601m.g, Thhalv10015642m.g, Thhalv10015674m.g, Thhalv10015733m.g, Thhalv10015744m.g, Thhalv10015774m.g, Thhalv10015784m.g, Thhalv10015810m.g, Thhalv10015815m.g, Thhalv10015851m.g, Thhalv10015871m.g, Thhalv10015891m.g,
Thhalv10015931m.g, Thhalv10015941m.g, Thhalv10015969m.g, Thhalv10015976m.g, Thhalv10015982m.g, Thhalv10016043m.g, Thhalv10016049m.g, Thhalv10016057m.g, Thhalv10016081m.g, Thhalv10016090m.g, Thhalv10016100m.g, Thhalv10016142m.g, Thhalv10016143m.g, Thhalv10016146m.g, Thhalv10016197m.g, Thhalv10016228m.g, Thhalv10016271m.g, Thhalv10016322m.g, Thhalv10016346m.g, Thhalv10016347m.g, Thhalv10016362m.g, Thhalv10016393m.g, Thhalv10016398m.g, Thhalv10016407m.g, Thhalv10016442m.g,
Thhalv10016444m.g, Thhalv10016446m.g, Thhalv10016447m.g, Thhalv10016489m.g, Thhalv10016533m.g, Thhalv10016538m.g, Thhalv10016551m.g, Thhalv10016594m.g, Thhalv10016606m.g, Thhalv10016608m.g, Thhalv10016626m.g, Thhalv10016628m.g, Thhalv10016651m.g, Thhalv10016654m.g, Thhalv10016668m.g, Thhalv10016684m.g, Thhalv10016747m.g, Thhalv10016764m.g, Thhalv10016771m.g, Thhalv10016859m.g, Thhalv10016863m.g, Thhalv10016961m.g, Thhalv10016966m.g, Thhalv10016982m.g, Thhalv10016992m.g,
Thhalv10016994m.g, Thhalv10017006m.g, Thhalv10017014m.g, Thhalv10017031m.g, Thhalv10017059m.g, Thhalv10017061m.g, Thhalv10017062m.g, Thhalv10017070m.g, Thhalv10017095m.g, Thhalv10017135m.g, Thhalv10017189m.g, Thhalv10017191m.g, Thhalv10017262m.g, Thhalv10017282m.g, Thhalv10017341m.g, Thhalv10017356m.g, Thhalv10017441m.g, Thhalv10017450m.g, Thhalv10017472m.g, Thhalv10017484m.g, Thhalv10017534m.g, Thhalv10017566m.g, Thhalv10017628m.g, Thhalv10017647m.g, Thhalv10017691m.g,
Thhalv10017703m.g, Thhalv10017783m.g, Thhalv10017869m.g, Thhalv10017872m.g, Thhalv10017883m.g, Thhalv10017887m.g, Thhalv10017983m.g, Thhalv10017984m.g, Thhalv10017990m.g, Thhalv10017993m.g, Thhalv10017998m.g, Thhalv10018013m.g, Thhalv10018029m.g, Thhalv10018098m.g, Thhalv10018125m.g, Thhalv10018132m.g, Thhalv10018184m.g, Thhalv10018189m.g, Thhalv10018206m.g, Thhalv10018219m.g, Thhalv10018241m.g, Thhalv10018253m.g, Thhalv10018263m.g, Thhalv10018265m.g, Thhalv10018267m.g,
Thhalv10018270m.g, Thhalv10018278m.g, Thhalv10018279m.g, Thhalv10018284m.g, Thhalv10018303m.g, Thhalv10018306m.g, Thhalv10018309m.g, Thhalv10018312m.g, Thhalv10018319m.g, Thhalv10018391m.g, Thhalv10018393m.g, Thhalv10018418m.g, Thhalv10018429m.g, Thhalv10018458m.g, Thhalv10018467m.g, Thhalv10018484m.g, Thhalv10018522m.g, Thhalv10018536m.g, Thhalv10018569m.g, Thhalv10018578m.g, Thhalv10018642m.g, Thhalv10018680m.g, Thhalv10018706m.g, Thhalv10018742m.g, Thhalv10018756m.g,
Thhalv10018757m.g, Thhalv10018790m.g, Thhalv10018802m.g, Thhalv10018937m.g, Thhalv10018950m.g, Thhalv10018989m.g, Thhalv10018994m.g, Thhalv10019026m.g, Thhalv10019068m.g, Thhalv10019085m.g, Thhalv10019088m.g, Thhalv10019106m.g, Thhalv10019107m.g, Thhalv10019117m.g, Thhalv10019154m.g, Thhalv10019155m.g, Thhalv10019166m.g, Thhalv10019177m.g, Thhalv10019231m.g, Thhalv10019274m.g, Thhalv10019297m.g, Thhalv10019307m.g, Thhalv10019340m.g, Thhalv10019341m.g, Thhalv10019342m.g,
Thhalv10019434m.g, Thhalv10019519m.g, Thhalv10019531m.g, Thhalv10019600m.g, Thhalv10019612m.g, Thhalv10019620m.g, Thhalv10019658m.g, Thhalv10019702m.g, Thhalv10019714m.g, Thhalv10019732m.g, Thhalv10019748m.g, Thhalv10019788m.g, Thhalv10019796m.g, Thhalv10019806m.g, Thhalv10019826m.g, Thhalv10019854m.g, Thhalv10019866m.g, Thhalv10019881m.g, Thhalv10019901m.g, Thhalv10019904m.g, Thhalv10019931m.g, Thhalv10019937m.g, Thhalv10019940m.g, Thhalv10019950m.g, Thhalv10019963m.g,
Thhalv10019975m.g, Thhalv10019976m.g, Thhalv10019986m.g, Thhalv10020009m.g, Thhalv10020013m.g, Thhalv10020033m.g, Thhalv10020072m.g, Thhalv10020086m.g, Thhalv10020101m.g, Thhalv10020148m.g, Thhalv10020154m.g, Thhalv10020178m.g, Thhalv10020189m.g, Thhalv10020222m.g, Thhalv10020243m.g, Thhalv10020260m.g, Thhalv10020261m.g, Thhalv10020293m.g, Thhalv10020319m.g, Thhalv10020338m.g, Thhalv10020371m.g, Thhalv10020390m.g, Thhalv10020405m.g, Thhalv10020408m.g, Thhalv10020471m.g,
Thhalv10020476m.g, Thhalv10020485m.g, Thhalv10020556m.g, Thhalv10020559m.g, Thhalv10020602m.g, Thhalv10020620m.g, Thhalv10020633m.g, Thhalv10020636m.g, Thhalv10020646m.g, Thhalv10020660m.g, Thhalv10020668m.g, Thhalv10020682m.g, Thhalv10020683m.g, Thhalv10020685m.g, Thhalv10020687m.g, Thhalv10020689m.g, Thhalv10020690m.g, Thhalv10020692m.g, Thhalv10020707m.g, Thhalv10020720m.g, Thhalv10020730m.g, Thhalv10020764m.g, Thhalv10020815m.g, Thhalv10020817m.g, Thhalv10020828m.g,
Thhalv10020851m.g, Thhalv10020889m.g, Thhalv10020901m.g, Thhalv10020962m.g, Thhalv10020980m.g, Thhalv10021004m.g, Thhalv10021010m.g, Thhalv10021026m.g, Thhalv10021053m.g, Thhalv10021072m.g, Thhalv10021131m.g, Thhalv10021159m.g, Thhalv10021175m.g, Thhalv10021197m.g, Thhalv10021213m.g, Thhalv10021218m.g, Thhalv10021246m.g, Thhalv10021263m.g, Thhalv10021284m.g, Thhalv10021291m.g, Thhalv10021296m.g, Thhalv10021312m.g, Thhalv10021327m.g, Thhalv10021359m.g, Thhalv10021375m.g,
Thhalv10021380m.g, Thhalv10021383m.g, Thhalv10021391m.g, Thhalv10021412m.g, Thhalv10021434m.g, Thhalv10021446m.g, Thhalv10021482m.g, Thhalv10021527m.g, Thhalv10021543m.g, Thhalv10021544m.g, Thhalv10021563m.g, Thhalv10021565m.g, Thhalv10021622m.g, Thhalv10021632m.g, Thhalv10021680m.g, Thhalv10021715m.g, Thhalv10021734m.g, Thhalv10021751m.g, Thhalv10021768m.g, Thhalv10021774m.g, Thhalv10021777m.g, Thhalv10021799m.g, Thhalv10021810m.g, Thhalv10021887m.g, Thhalv10021898m.g,
Thhalv10021931m.g, Thhalv10021940m.g, Thhalv10021942m.g, Thhalv10022017m.g, Thhalv10022038m.g, Thhalv10022040m.g, Thhalv10022057m.g, Thhalv10022123m.g, Thhalv10022134m.g, Thhalv10022167m.g, Thhalv10022191m.g, Thhalv10022194m.g, Thhalv10022200m.g, Thhalv10022201m.g, Thhalv10022231m.g, Thhalv10022245m.g, Thhalv10022246m.g, Thhalv10022340m.g, Thhalv10022353m.g, Thhalv10022379m.g, Thhalv10022435m.g, Thhalv10022493m.g, Thhalv10022562m.g, Thhalv10022572m.g, Thhalv10022581m.g,
Thhalv10022592m.g, Thhalv10022647m.g, Thhalv10022742m.g, Thhalv10022749m.g, Thhalv10022871m.g, Thhalv10022927m.g, Thhalv10022939m.g, Thhalv10023010m.g, Thhalv10023043m.g, Thhalv10023081m.g, Thhalv10023098m.g, Thhalv10023125m.g, Thhalv10023186m.g, Thhalv10023225m.g, Thhalv10023240m.g, Thhalv10023246m.g, Thhalv10023272m.g, Thhalv10023275m.g, Thhalv10023277m.g, Thhalv10023338m.g, Thhalv10023355m.g, Thhalv10023366m.g, Thhalv10023397m.g, Thhalv10023405m.g, Thhalv10023456m.g,
Thhalv10023514m.g, Thhalv10023539m.g, Thhalv10023564m.g, Thhalv10023584m.g, Thhalv10023592m.g, Thhalv10023612m.g, Thhalv10023630m.g, Thhalv10023646m.g, Thhalv10023739m.g, Thhalv10023764m.g, Thhalv10023768m.g, Thhalv10023826m.g, Thhalv10023869m.g, Thhalv10023929m.g, Thhalv10023967m.g, Thhalv10024004m.g, Thhalv10024032m.g, Thhalv10024108m.g, Thhalv10024122m.g, Thhalv10024153m.g, Thhalv10024154m.g, Thhalv10024197m.g, Thhalv10024200m.g, Thhalv10024215m.g, Thhalv10024228m.g,
Thhalv10024235m.g, Thhalv10024261m.g, Thhalv10024269m.g, Thhalv10024270m.g, Thhalv10024335m.g, Thhalv10024337m.g, Thhalv10024374m.g, Thhalv10024401m.g, Thhalv10024453m.g, Thhalv10024455m.g, Thhalv10024457m.g, Thhalv10024479m.g, Thhalv10024482m.g, Thhalv10024489m.g, Thhalv10024497m.g, Thhalv10024580m.g, Thhalv10024585m.g, Thhalv10024609m.g, Thhalv10024628m.g, Thhalv10024670m.g, Thhalv10024708m.g, Thhalv10024733m.g, Thhalv10024738m.g, Thhalv10024744m.g, Thhalv10024758m.g,
Thhalv10024808m.g, Thhalv10024821m.g, Thhalv10024841m.g, Thhalv10024865m.g, Thhalv10024938m.g, Thhalv10024959m.g, Thhalv10024961m.g, Thhalv10024986m.g, Thhalv10025017m.g, Thhalv10025032m.g, Thhalv10025101m.g, Thhalv10025157m.g, Thhalv10025164m.g, Thhalv10025194m.g, Thhalv10025196m.g, Thhalv10025283m.g, Thhalv10025286m.g, Thhalv10025322m.g, Thhalv10025344m.g, Thhalv10025350m.g, Thhalv10025364m.g, Thhalv10025374m.g, Thhalv10025380m.g, Thhalv10025403m.g, Thhalv10025407m.g,
Thhalv10025426m.g, Thhalv10025433m.g, Thhalv10025521m.g, Thhalv10025610m.g, Thhalv10025612m.g, Thhalv10025679m.g, Thhalv10025686m.g, Thhalv10025691m.g, Thhalv10025794m.g, Thhalv10025800m.g, Thhalv10025802m.g, Thhalv10025816m.g, Thhalv10025887m.g, Thhalv10025908m.g, Thhalv10025910m.g, Thhalv10025964m.g, Thhalv10025993m.g, Thhalv10026034m.g, Thhalv10026041m.g, Thhalv10026051m.g, Thhalv10026097m.g, Thhalv10026108m.g, Thhalv10026155m.g, Thhalv10026158m.g, Thhalv10026162m.g,
Thhalv10026170m.g, Thhalv10026187m.g, Thhalv10026272m.g, Thhalv10026274m.g, Thhalv10026280m.g, Thhalv10026289m.g, Thhalv10026290m.g, Thhalv10026317m.g, Thhalv10026342m.g, Thhalv10026366m.g, Thhalv10026407m.g, Thhalv10026434m.g, Thhalv10026440m.g, Thhalv10026442m.g, Thhalv10026461m.g, Thhalv10026462m.g, Thhalv10026527m.g, Thhalv10026528m.g, Thhalv10026581m.g, Thhalv10026587m.g, Thhalv10026610m.g, Thhalv10026646m.g, Thhalv10026659m.g, Thhalv10026760m.g, Thhalv10026911m.g,
Thhalv10026942m.g, Thhalv10026968m.g, Thhalv10026969m.g, Thhalv10027016m.g, Thhalv10027020m.g, Thhalv10027047m.g, Thhalv10027059m.g, Thhalv10027072m.g, Thhalv10027189m.g, Thhalv10027219m.g, Thhalv10027235m.g, Thhalv10027262m.g, Thhalv10027265m.g, Thhalv10027281m.g, Thhalv10027320m.g, Thhalv10027356m.g, Thhalv10027396m.g, Thhalv10027483m.g, Thhalv10027488m.g, Thhalv10027491m.g, Thhalv10027504m.g, Thhalv10027521m.g, Thhalv10027542m.g, Thhalv10027549m.g, Thhalv10027581m.g,
Thhalv10027589m.g, Thhalv10027613m.g, Thhalv10027627m.g, Thhalv10027641m.g, Thhalv10027659m.g, Thhalv10027709m.g, Thhalv10027764m.g, Thhalv10027784m.g, Thhalv10027814m.g, Thhalv10027830m.g, Thhalv10027858m.g, Thhalv10027872m.g, Thhalv10027879m.g, Thhalv10027919m.g, Thhalv10027951m.g, Thhalv10027962m.g, Thhalv10027965m.g, Thhalv10028025m.g, Thhalv10028044m.g, Thhalv10028095m.g, Thhalv10028148m.g, Thhalv10028170m.g, Thhalv10028274m.g, Thhalv10028342m.g, Thhalv10028349m.g,
Thhalv10028356m.g, Thhalv10028358m.g, Thhalv10028364m.g, Thhalv10028368m.g, Thhalv10028386m.g, Thhalv10028412m.g, Thhalv10028465m.g, Thhalv10028537m.g, Thhalv10028541m.g, Thhalv10028573m.g, Thhalv10028589m.g, Thhalv10028620m.g, Thhalv10028638m.g, Thhalv10028644m.g, Thhalv10028645m.g, Thhalv10028671m.g, Thhalv10028688m.g, Thhalv10028700m.g, Thhalv10028718m.g, Thhalv10028740m.g, Thhalv10028744m.g, Thhalv10028762m.g, Thhalv10028768m.g, Thhalv10028782m.g, Thhalv10028840m.g,
Thhalv10028843m.g, Thhalv10028864m.g, Thhalv10028905m.g, Thhalv10028926m.g, Thhalv10028927m.g, Thhalv10028937m.g, Thhalv10028986m.g, Thhalv10029017m.g, Thhalv10029049m.g, Thhalv10029052m.g, Thhalv10029063m.g, Thhalv10029081m.g, Thhalv10029109m.g, Thhalv10029345m.g, Thhalv10029403m.g, Thhalv10029407m.g, Thhalv10029450m.g, Thhalv10029466m.g, Thhalv10029481m.g, Thhalv10029499m.g

Regulon: Thhalv10014022m.g targets
